Glyoxylate and dicarboxylate metabolism in Candidatus Methylopumilus turicensis
Subsystem of KBase model GCF_000953015.1, a genome-scale metabolic model of Candidatus Methylopumilus turicensis. It holds 4 reactions and 4 genes.
The model file names no subsystems; reactions are grouped by the subsystem or pathway that their identifiers have in BiGG, VMH, KEGG or MetaCyc, so a group may be only a fragment of its pathway.

reaction | equation | compartment | EC | gene rule | PMID
rxn00328_c0: 4-hydroxy-2-oxoglutarate glyoxylate-lyase (pyruvate-forming) | 4-Hydroxy-2-oxoglutarate <=> Pyruvate + Glyoxalate | cytosol | 4.1.3.16, 4.1.3.42 | BN1209_RS06500 | -
rxn05734_c0: aldehyde dehydrogenase (glyoxylate, NAD) | H2O + NAD + Glyoxalate <=> NADH + 2 H+ + Oxalate | cytosol | - | BN1209_RS03360 | -
rxn00691_c0: 10-Formyltetrahydrofolate amidohydrolase | H2O + 10-Formyltetrahydrofolate => Formate + H+ + Tetrahydrofolate | cytosol | 3.5.1.10 | BN1209_RS08360 | -
rxn00371_c0: Formate:NAD+ oxidoreductase | NAD + Formate => NADH + CO2 | cytosol | 1.17.1.9, 1.2.1.2 | BN1209_RS03380 | -